Organism: Homo sapiens
Evidence: text mining, prediction, high-throughput screens or automatic expansion of pathway diagrams; not curated as such by hand

Text-mined or predicted regulation:
- Transcription factors without a cited paper, each regulates transcription of [this gene product]: CTCF, FOS, TFAP2C [PAZAR, DoRothEA confidence D]; TAF1 [ENCODE-proximal]

Target: SMDT1
Identifier: Q9H4I9
Protein name: Essential MCU regulator, mitochondrial